# Amino acid metabolism > biosynthesis > aspartate family > aspartate-derived amino acids > lysine > LL-diaminopimelate aminotransferase

Organism: Panicum hallii
Source: MapMan bin assignment (PLAZA 5.0)

Genes assigned to this bin (2):
- Pahal.2G447300
- Pahal.9G497600

Identifier: 4.1.2.2.3.3
Parent bin: Amino acid metabolism > biosynthesis > aspartate family > aspartate-derived amino acids > lysine
